Pathway: Tryptophan metabolism - Kushneria marisflavi
KEGG pathway kma00380
Organism: Kushneria marisflavi (Prokaryotes > Bacteria > other Gammaproteobacteria > Kushneria)
Projected from a reference pathway through KEGG orthologs, so not all of it need apply to this organism.
Class: Metabolism > Amino acid metabolism

Reactions
  3-Hydroxyanthranilate => Cinnavalininate. 2 3-Hydroxyanthranilate + 4 Oxygen <=> Cinnavalininate + 2 Superoxide + 2 Hydrogen peroxide + 2 H+ (R02670, EC 1.11.1.21, 1.11.1.6). Catalysed by catalase: B9H00_02020, B9H00_02025; catalase-peroxidase: B9H00_06005.
  Indole-3-acetaldehyde => Indole-3-acetate. Indole-3-acetaldehyde + NAD+ + H2O <=> Indole-3-acetate + NADH + H+ (R02678, EC 1.2.1.3). Catalysed by aldehyde dehydrogenase (NAD+): B9H00_08345, B9H00_10275.
  (Indol-3-yl)acetamide => Indole-3-acetate. (Indol-3-yl)acetamide + H2O <=> Indole-3-acetate + Ammonia (R03096, EC 3.5.1.4). Catalysed by amidase: B9H00_07295, B9H00_14125, B9H00_05560.
  2-Oxoadipate => Glutaryl-CoA. 2-Oxoadipate + CoA + NAD+ <=> Glutaryl-CoA + CO2 + NADH + H+ (R01933, EC 1.2.1.-). Catalysed by dihydrolipoyl dehydrogenase: B9H00_01940, B9H00_02110; 2-oxoglutarate dehydrogenase E2 component (dihydrolipoamide succinyltransferase): B9H00_02115.
  Acetoacetyl-CoA => Acetyl-CoA. 2 Acetyl-CoA <=> CoA + Acetoacetyl-CoA (R00238, EC 2.3.1.9). Catalysed by acetyl-CoA C-acetyltransferase: B9H00_10665.
  5-Hydroxyindoleacetaldehyde => 5-Hydroxyindoleacetate. 5-Hydroxyindoleacetaldehyde + NAD+ + H2O <=> 5-Hydroxyindoleacetate + H+ + NADH (R04903, EC 1.2.1.3). Catalysed by aldehyde dehydrogenase (NAD+): B9H00_08345, B9H00_10275.
